Butanoate metabolism - Syntrophus aciditrophicus
KEGG pathway sat00650
Organism: Syntrophus aciditrophicus (Prokaryotes > Bacteria > Thermodesulfobacteriota > Syntrophus)
Projected from a reference pathway through KEGG orthologs, so not all of it need apply to this organism.
Class: Metabolism > Carbohydrate metabolism

GABA (gamma-Aminobutyrate) shunt (module M00027, partly present):
Step 1: L-Glutamate => 4-Aminobutanoate. L-Glutamate <=> 4-Aminobutanoate + CO2 (R00261, EC 4.1.1.15). Catalysed by glutamate decarboxylase: SYN_00664.
Step 2: 4-Aminobutanoate <=> Succinate semialdehyde. 4-Aminobutanoate + 2-Oxoglutarate <=> Succinate semialdehyde + L-Glutamate (R01648, EC 2.6.1.19). Catalysed by 4-aminobutyrate aminotransferase: SYN_01215.
Step 3: Succinate semialdehyde => Succinate. Reaction R00713 or R00714. No gene is listed for this step.

Further reactions:
- Acetyl-CoA <=> Acetoacetyl-CoA. 2 Acetyl-CoA <=> CoA + Acetoacetyl-CoA (R00238, EC 2.3.1.9). Catalysed by acetyl-CoA C-acetyltransferase: SYN_01681, SYN_02642.
- Propan-2-ol <=> Acetone. Propan-2-ol + NAD+ <=> Acetone + NADH + H+ (R10703, EC 1.1.1.-). Catalysed by alcohol dehydrogenase: SYN_01269.
- Pyruvate => (S)-2-Acetolactate. (S)-2-Acetolactate + CO2 <=> 2 Pyruvate (R00226, EC 2.2.1.6). Catalysed by acetolactate synthase I/II/III large subunit: SYN_01711, SYN_01713, SYN_01965; acetolactate synthase I/III small subunit: SYN_01710, SYN_01712.
- Pyruvate => Acetyl-CoA. 2 Reduced ferredoxin + Acetyl-CoA + CO2 + 2 H+ <=> 2 Oxidized ferredoxin + Pyruvate + CoA (R01196, EC 1.2.7.1, 1.2.7.11). Catalysed by pyruvate ferredoxin oxidoreductase alpha subunit: SYN_00155, SYN_00692; pyruvate ferredoxin oxidoreductase beta subunit: SYN_00154, SYN_00691; pyruvate ferredoxin oxidoreductase delta subunit: SYN_00156, SYN_00694; pyruvate ferredoxin oxidoreductase gamma subunit: SYN_00157, SYN_00693; 2-oxoglutarate/2-oxoacid ferredoxin oxidoreductase subunit alpha: SYN_02498, SYN_03162; 2-oxoglutarate/2-oxoacid ferredoxin oxidoreductase subunit beta: SYN_02499, SYN_03163; pyruvate-ferredoxin/flavodoxin oxidoreductase: SYN_02201.
- Butanoic acid <=> Butanoylphosphate. ATP + Butanoic acid <=> ADP + Butanoylphosphate (R01688, EC 2.7.2.7). Catalysed by butyrate kinase: SYN_01210, SYN_03090.
- Crotonoyl-CoA <=> (S)-3-Hydroxybutanoyl-CoA. (S)-3-Hydroxybutanoyl-CoA <=> Crotonoyl-CoA + H2O (R03026, EC 4.2.1.150). Catalysed by short-chain-enoyl-CoA hydratase: SYN_01309.
- (S)-3-Hydroxybutanoyl-CoA <=> Acetoacetyl-CoA. (S)-3-Hydroxybutanoyl-CoA + NADP+ <=> Acetoacetyl-CoA + NADPH + H+ (R01976, EC 1.1.1.157). Catalysed by 3-hydroxybutyryl-CoA dehydrogenase: SYN_01310.
- Vinylacetyl-CoA <=> Crotonoyl-CoA (R03031, EC 5.3.3.3). Catalysed by 4-hydroxybutyryl-CoA dehydratase / vinylacetyl-CoA-Delta-isomerase: SYN_02445.
- Glutaconyl-1-CoA => Crotonoyl-CoA. Glutaconyl-1-CoA <=> Crotonoyl-CoA + CO2 (R03028, EC 7.2.4.5). Catalysed by glutaconyl-CoA decarboxylase subunit alpha: SYN_00481; carboxybiotin decarboxylase: SYN_00115, SYN_01431, SYN_01434.
- 4-Hydroxybutyryl-CoA <=> Crotonoyl-CoA. 4-Hydroxybutyryl-CoA <=> Crotonoyl-CoA + H2O (R10782, EC 4.2.1.120). Catalysed by 4-hydroxybutyryl-CoA dehydratase / vinylacetyl-CoA-Delta-isomerase: SYN_02445.

Compounds on the reference map, across all species:
Pyruvate; Acetyl-CoA; L-Glutamate; 2-Oxoglutarate; Succinate; Succinyl-CoA; Fumarate; Methanol; Butanoyl-CoA; Acetoacetate; Acetone; Succinate semialdehyde; Butanoic acid; Acetoacetyl-CoA; 4-Aminobutanoate; (S)-3-Hydroxy-3-methylglutaryl-CoA; (R)-Malate; Diacetyl; (R)-Acetoin; Crotonoyl-CoA; 4-Hydroxybutanoic acid; (R)-3-Hydroxybutanoate; (S)-3-Hydroxybutanoyl-CoA; Maleic acid; Butanal; (S)-Acetoin; Propan-2-ol; Vinylacetyl-CoA; Glutaconyl-1-CoA; Butanoylphosphate; 2-Hydroxyglutarate; (R,R)-Butane-2,3-diol; (S,S)-Butane-2,3-diol; 2-Hydroxyglutaryl-CoA; (R)-3-Hydroxybutanoyl-CoA; (R)-3-((R)-3-Hydroxybutanoyloxy)butanoate; (S)-2-Acetolactate; 1-Butanol; Poly-beta-hydroxybutyrate; 3-Butynoate; 3-Butyn-1-al; 3-Butyn-1-ol; 4-Hydroxybutyryl-CoA; Methyl acetate; meso-2,3-Butanediol; Propane; Butane

Related pathways:
- Glycolysis / Gluconeogenesis; Citrate cycle (TCA cycle); Alanine, aspartate and glutamate metabolism; Arginine and proline metabolism; Pyruvate metabolism; Vitamin B6 metabolism
